Metabolic network bigg_iJN746 of Pseudomonas putida (strain ATCC 47054 / DSM 6125 / CFBP 8728 / NCIMB 11950 / KT2440): one group of reactions.

- Hydroxypyruvate isomerase (HPYRI): 3-hydroxypyruvate <=> 2-hydroxy-3-oxopropanoate [cytoplasm]. Genes: PP_4298
- Isopentenyl-diphosphate D-isomerase (IPDDI): dimethylallyl diphosphate <=> isopentenyl diphosphate [cytoplasm]. Genes: PP_0565
- Phosphoribosylanthranilate isomerase (irreversible) (PRAIi): 1-(2-carboxyphenylamino)-1-deoxy-D-ribulose 5-phosphate <=> N-(5-phospho-beta-D-ribosyl)anthranilate [cytoplasm]. Genes: PP_1995
- 1-(5-phosphoribosyl)-5-[(5-phosphoribosylamino)methylideneamino)imidazole-4-carboxamide isomerase (PRMICI): 1-(5-phospho-beta-D-ribosyl)-5-[(5-phospho-beta-D-ribosylamino)methylideneamino]imidazole-4-carboxamide => 5-[(5-phospho-1-deoxy-D-ribulos-1-ylimino)methylamino]-1-(5-phospho-beta-D-ribosyl)imidazole-4-carboxamide [cytoplasm]. Genes: PP_0292
- Mucolactone isomerase (MUCLI): Mucolactone <=> (4,5-dihydro-5-oxofuran-2-yl)-acetate [cytoplasm]. Genes: PP_3714
- 4 oxalocrotonate tautomerase (4OT): 2-Hydroxymuconate <=> 4-oxalocrotonate [cytoplasm]. Genes: pWW0_090
- 4 oxalocrotonate tautomerase pXylene (4OT2): 2-hydroxy-5-methyl-cis,cis-muconic acid <=> 2-oxo-5-methyl-cis-muconate [cytoplasm]. Genes: pWW0_090
- Ribose-5-phosphate isomerase (RPI): alpha-D-ribofuranose 5-phosphate <=> D-ribulose 5-phosphate + 2 H(+) [cytoplasm]. Genes: PP_5150
- Glucose 6 phosphate isomerase (G6PI): beta-D-glucose 6-phosphate <=> D-glucose 6-phosphate [cytoplasm]. Genes: PP_1808
- 4 oxalmesaconate isomerase (OMAIS): 4-oxalomesaconate (keto form) <=> 4-Carboxy-2-hydroxyhexa-2,4-dienedioate [cytoplasm]
- Glucose-6-phosphate isomerase (PGI): beta-D-fructose 6-phosphate <=> D-glucose 6-phosphate [cytoplasm]. Genes: PP_1808
- Triose-phosphate isomerase (TPI): glyceraldehyde 3-phosphate <=> 2 H(+) + dihydroxyacetone phosphate [cytoplasm]. Genes: PP_4715

Group: Isomerases: intramolecular oxidoreductases (EC 5.3)
